A KEGG organism pathway
Organism: Pedobacter heparinus (Prokaryotes > Bacteria > Bacteroidota > Pedobacter)
Genes are placed on KEGG's reference pathway by orthology. The organism may not use every step.

## Interactions and regulation (reference wiring, genes placed by orthology)
Key: -> activation, -| inhibition, => induced expression, =| repressed expression, --- binding, -+- dissociation, ..> indirect effect, -/- lost interaction, ... state change.
D-Ribose -> Phep_3767 [rbsB]/Phep_2801 [rbsB]

## Genes
Phep_3767: periplasmic binding protein/LacI transcriptional regulator [K10439]
Phep_2801: periplasmic binding protein/LacI transcriptional regulator [K10439]
Phep_4245: Protein-glutamate methylesterase [K03412; EC 3.1.1.61, 3.5.1.44]
Phep_3913: PAS sensor protein [K13924; EC 2.1.1.80, 3.1.1.61]
Phep_4246: Protein-glutamate O-methyltransferase [K00575; EC 2.1.1.80]
Phep_0586: Protein-glutamate O-methyltransferase [K00575; EC 2.1.1.80]
Phep_3481: OmpA/MotB domain protein [K02557]
Phep_0325: OmpA/MotB domain protein [K02557]

This pathway is Bacterial chemotaxis - Pedobacter heparinus.
KEGG pathway phe02030
Class: Cellular Processes > Cell motility

Chemotaxis is the process by which cells sense chemical gradients in their environment and then move towards more favorable conditions. In chemotaxis, events at the receptors control autophosphorylation of the CheA histidine kinase, and the phosphohistidine is the substrate for the response regulator CheY, which catalyzes the transfer of the phosphoryl group to a conserved aspartate. The resulting CheY-P can interact with the switch mechanism in the motor. This interaction causes a change in behavior, such as in direction or speed of rotation of flagella.
